Cell cycle organisation > cytokinesis > preprophase microtubule organization
Salvia bowleyana, MapMan bin assignment (PLAZA 5.0)

Identifier: 13.4.1
Parent bin: Cell cycle organisation > cytokinesis
Child terms with annotated genes: Cell cycle organisation > cytokinesis > preprophase microtubule organization > microtubule-associated protein (MOR1) (1); Cell cycle organisation > cytokinesis > preprophase microtubule organization > TON1-TRM-PP2A (TTP) preprophase band formation complex (13); Cell cycle organisation > cytokinesis > preprophase microtubule organization > mitosis division plane protein (TAN1) (1); Cell cycle organisation > cytokinesis > preprophase microtubule organization > microtubule orientation regulator (CLASP) (1); Cell cycle organisation > cytokinesis > preprophase microtubule organization > microtubule-based motor protein (Kinesin-14) (2)

Cell cycle organisation > cytokinesis > preprophase microtubule organization > microtubule-associated protein (MOR1) (1):
SalBow8G3229

Cell cycle organisation > cytokinesis > preprophase microtubule organization > TON1-TRM-PP2A (TTP) preprophase band formation complex (13):
- SalBow1G0566
- SalBow1G3500
- SalBow1G3956
- SalBow1G8326
- SalBow3G2899
- SalBow3G4019
- SalBow5G2804
- SalBow5G4209
- SalBow6G6761
- SalBow7G1019
- SalBow8G2594
- SalBow8G3841
- SalBow8G4326

Cell cycle organisation > cytokinesis > preprophase microtubule organization > mitosis division plane protein (TAN1) (1):
SalBow3G4161

Cell cycle organisation > cytokinesis > preprophase microtubule organization > microtubule orientation regulator (CLASP) (1):
SalBow6G0687

Cell cycle organisation > cytokinesis > preprophase microtubule organization > microtubule-based motor protein (Kinesin-14) (2):
SalBow8G2986, SalBow1G6387
